KBase model GCF_000009705.1: Alternate Carbon Metabolism
Organism: Nostoc sp. PCC 7120 = FACHB-418
4 reactions and 4 genes.
The model file names no subsystems; reactions are grouped by the subsystem or pathway that their identifiers have in BiGG, VMH, KEGG or MetaCyc, so a group may be only a fragment of its pathway.

reaction | equation | compartment | EC | gene rule | PMID
rxn08655_c0: Glycolate oxidase | Glycolate + Ubiquinone-8 <-> Glyoxalate + Ubiquinol-8 | cytosol | - | PCC7120DELTA_RS27885 and PCC7120DELTA_RS05035 and PCC7120DELTA_RS05030 | -
rxn08656_c0: Glycolate oxidase | Glycolate + Menaquinone 8 -> Glyoxalate + Menaquinol 8 | cytosol | - | PCC7120DELTA_RS27885 and PCC7120DELTA_RS05035 and PCC7120DELTA_RS05030 | -
rxn08657_c0: Glycolate oxidase | Glycolate + 2-Demethylmenaquinone 8 -> Glyoxalate + 2-Demethylmenaquinol 8 | cytosol | - | PCC7120DELTA_RS27885 and PCC7120DELTA_RS05035 and PCC7120DELTA_RS05030 | -
rxn08129_c0: Amylomaltase (maltohexaose) | Maltose + Maltohexaose <-> D-Glucose + Maltoheptaose | cytosol | 2.4.1.25 | PCC7120DELTA_RS21060 | -